XMP biosynthesis via de novo pathway in Solimonas terrae

Class: Purine metabolism. Proteins placed by automatic annotation (unreviewed entries).

Sub-pathway: XMP from IMP
Step 1 of 1: IMP dehydrogenase (EC 1.1.1.205). Genes: guaB (G7Y85_18490, A0A6M2BW96)
  IMP + NAD(+) + H2O = XMP + NADH + H(+) [RHEA:11708]
